Ribosome - Shigella dysenteriae 1617 (serotype 1)
KEGG pathway sdz03010
Organism: Shigella dysenteriae 1617 (serotype 1) (Prokaryotes > Bacteria > Enterobacteria > Shigella)
The steps and any description are KEGG's general ones. This genome's genes are matched to them by orthology.
Class: Genetic Information Processing > Translation

## Genes
* Asd1617_03160: SSU ribosomal protein S1P [K02945]
* Asd1617_00225: SSU ribosomal protein S2P [K02967]
* Asd1617_04609: SSU ribosomal protein S3P [K02982]
* Asd1617_04591: SSU ribosomal protein S4P [K02986]
* Asd1617_04598: SSU ribosomal protein S5P [K02988]
* Asd1617_05732: SSU ribosomal protein S6P [K02990]
* Asd1617_04623: SSU ribosomal protein S7P [K02992]
* Asd1617_04601: SSU ribosomal protein S8P [K02994]
* Asd1617_04523: SSU ribosomal protein S9P [K02996]
* Asd1617_04617: SSU ribosomal protein S10P [K02946]
* Asd1617_04592: SSU ribosomal protein S11P [K02948]
* Asd1617_04624: SSU ribosomal protein S12P [K02950]
* Asd1617_04593: SSU ribosomal protein S13P [K02952]
* Asd1617_04602: SSU ribosomal protein S14P [K02954]
* Asd1617_04453: SSU ribosomal protein S15P [K02956]
* Asd1617_03749: SSU ribosomal protein S16P [K02959]
* Asd1617_04606: SSU ribosomal protein S17P [K02961]
* Asd1617_05734: SSU ribosomal protein S18P [K02963]
* Asd1617_04611: SSU ribosomal protein S19P [K02965]
* Asd1617_00050: SSU ribosomal protein S20P [K02968]
* Asd1617_04336: SSU ribosomal protein S21P [K02970]
* Asd1617_04941: LSU ribosomal protein L1P [K02863]
* Asd1617_04612: LSU ribosomal protein L2P [K02886]
* Asd1617_04616: LSU ribosomal protein L3P [K02906]
* Asd1617_04615: LSU ribosomal protein L1E (L4P) [K02926]
* Asd1617_04603: LSU ribosomal protein L5P [K02931]
* Asd1617_04600: LSU ribosomal protein L6P [K02933]
* Asd1617_04939: LSU ribosomal protein L12P (L7/L12) [K02935]
* Asd1617_05735: LSU ribosomal protein L9P [K02939]
* Asd1617_04940: LSU ribosomal protein L10P [K02864]
* Asd1617_04942: LSU ribosomal protein L11P [K02867]
* Asd1617_04524: LSU ribosomal protein L13P [K02871]
* Asd1617_04605: LSU ribosomal protein L14P [K02874]
* Asd1617_04596: LSU ribosomal protein L15P [K02876]
* Asd1617_04608: LSU ribosomal protein L16P [K02878]
* Asd1617_04589: LSU ribosomal protein L17P [K02879]
* Asd1617_04599: LSU ribosomal protein L18P [K02881]
* Asd1617_03746: LSU ribosomal protein L19P [K02884]
* Asd1617_02431: LSU ribosomal protein L20P [K02887]
* Asd1617_04477: LSU ribosomal protein L21P [K02888]
* Asd1617_04610: LSU ribosomal protein L22P [K02890]
* Asd1617_04613: LSU ribosomal protein L23P [K02892]
* Asd1617_04604: LSU ribosomal protein L24P [K02895]
* Asd1617_01128: LSU ribosomal protein L25P [K02897]
* Asd1617_04476: LSU ribosomal protein L27P [K02899]
* Asd1617_05319: LSU ribosomal protein L28P [K02902]
* Asd1617_04607: LSU ribosomal protein L29P [K02904]
* Asd1617_04597: LSU ribosomal protein L30P [K02907]
* Asd1617_04996: LSU ribosomal protein L31P [K02909]
* Asd1617_02765: LSU ribosomal protein L32P [K02911]
* Asd1617_05318: LSU ribosomal protein L33P [K02913]
* Asd1617_05474: LSU ribosomal protein L34P [K02914]
* Asd1617_02432: LSU ribosomal protein L35P [K02916]
* Asd1617_04594: LSU ribosomal protein L36P [K02919]
* Asd1617_r001: 16S ribosomal RNA [K01977]
* Asd1617_r004: 23S ribosomal RNA [K01980]
* Asd1617_r050: 5S ribosomal RNA [K01985]
* Asd1617_r084: 5S ribosomal RNA [K01985]
* Asd1617_r075: 5S ribosomal RNA [K01985]
* Asd1617_r067: 5S ribosomal RNA [K01985]
* Asd1617_r073: 5S ribosomal RNA [K01985]
* Asd1617_r062: 5S ribosomal RNA [K01985]
* Asd1617_r064: 5S ribosomal RNA [K01985]
